MapMan bin: RNA processing > pre-mRNA splicing > spliceosome assembly and disassembly > RNA helicase activities > RNA helicase (Sub2)
Species: Lupinus albus
Database: MapMan bin assignment (PLAZA 5.0)
Identifier: 16.2.7.1.1
Parent bin: RNA processing > pre-mRNA splicing > spliceosome assembly and disassembly > RNA helicase activities

Genes assigned to this bin (4):
- Lalb_Chr23g0268581
- Lalb_Chr25g0279441
- Lalb_Chr04g0262441
- Lalb_Chr01g0012421
